Xylan degradation in Nonomuraea diastatica

Class: Glycan degradation. Proteins placed by automatic annotation (unreviewed entries).

Other members. Genes: E1294_46070 (A0A4R4VXH3)
